4-oxopentanoate degradation in Candidatus Merdicola faecigallinarum
Subsystem of Merdicola_faecigallinarum_corn_gapFilled_adapted (ParkinsonLab/Chicken_microbiome), a genome-scale metabolic model of Candidatus Merdicola faecigallinarum. It holds 10 reactions and 1 gene.

1. Butanoate:CoA ligase (AMP-forming), EC 6.2.1.3
   ATP + CoA + Butyrate -> PPi + H+ + AMP + Butyryl-CoA  (cytosol)

2. (3R)-3-Hydroxyacyl-CoA:NADP+ oxidoreductase, EC 1.1.1.36
   NADP + (R)-3-Hydroxyacyl-CoA <-> H+ + NADPH + 3-Oxoacyl-CoA  (cytosol)
   Genes: k141_244_18416_17664

3. 3_Hydroxybutyryl_CoA_reductase, EC 1.1.1.36
   NAD + M_3_Hydroxybutyryl_CoA <-> 2 H+ + NADH + Acetoacetyl-CoA  (cytosol)
   Genes: k141_244_18416_17664

4. (R)-3-Hydroxybutanoyl-CoA:NADP+ oxidoreductase, EC 1.1.1.36
   H+ + NADPH + Acetoacetyl-CoA -> NADP + (R)-3-Hydroxybutanoyl-CoA  (cytosol)
   Genes: k141_244_18416_17664

5. (S)-3-Hydroxybutanoyl-CoA:NADP+ oxidoreductase, EC 1.1.1.36
   2 H+ + NADPH + Acetoacetyl-CoA -> NADP + 3-Hydroxybutanoyl-CoA  (cytosol)
   Genes: k141_244_18416_17664

6. (3R)-3-Hydroxyacyl-CoA:NADP+ oxidoreductase, EC 1.1.1.36
   H+ + NADPH + 3-Oxodecanoyl-CoA <-> NADP + (R)-Hydroxydecanoyl-CoA  (cytosol)
   Genes: k141_244_18416_17664

7. (R)-Hydroxyacyl-CoA:NADP oxidoreductase, EC 1.1.1.36
   H+ + NADPH + 3-Oxododecanoyl-CoA <-> NADP + (R)-3-Hydroxydodecanoyl-CoA  (cytosol)
   Genes: k141_244_18416_17664

8. (3R)-3-Hydroxyacyl-CoA:NADP+ oxidoreductase, EC 1.1.1.36
   H+ + NADPH + 3-Oxotetradecanoyl-CoA <-> NADP + (R)-3-hydroxytetradecanoyl-coa  (cytosol)
   Genes: k141_244_18416_17664

9. (3R)-3-Hydroxyacyl-CoA:NADP+ oxidoreductase, EC 1.1.1.36
   H+ + NADPH + 3-Oxohexanoyl-CoA <-> NADP + (R)-Hydroxyhexanoyl-CoA  (cytosol)
   Genes: k141_244_18416_17664

10. (3R)-3-Hydroxyacyl-CoA:NADP+ oxidoreductase, EC 1.1.1.36
   H+ + NADPH + 3-Oxooctanoyl-CoA <-> NADP + (R)-Hydroxyoctanoyl-CoA  (cytosol)
   Genes: k141_244_18416_17664